# Carbapenem biosynthesis - Leptospira milleri
KEGG pathway lmil00332
Organism: Leptospira milleri (Prokaryotes > Bacteria > Spirochaetota > Leptospira)
Genes are placed on KEGG's reference pathway by orthology. The organism may not use every step.
Only part of this genome's gene assignments is listed here.
Class: Metabolism > Biosynthesis of other secondary metabolites

[Reactions]
  L-Glutamate => L-Glutamyl 5-phosphate. ATP + L-Glutamate <=> ADP + L-Glutamyl 5-phosphate (R00239, EC 2.7.2.11). Catalysed by glutamate 5-kinase: proB (AB3N58_08220).
